Glycerophospholipid metabolism in Formicincola oecophyllae

Class: Membrane lipid metabolism. Proteins placed by automatic annotation (unreviewed entries).

Member: glycerol-3-phosphate dehydrogenase [NAD(P)(+)] (EC 1.1.1.94); glycerol-3-phosphate dehydrogenase (NAD(+)) (EC 1.1.1.8). Genes: gpsA (E3E12_06685, A0A4Y6UD08)
  sn-glycerol 3-phosphate + NAD(+) = dihydroxyacetone phosphate + NADH + H(+) [RHEA:11092]
  sn-glycerol 3-phosphate + NADP(+) = dihydroxyacetone phosphate + NADPH + H(+) [RHEA:11096]
